CDP-diacylglycerol biosynthesis in Arthrobacter pigmenti

Class: Phospholipid metabolism. Proteins placed by automatic annotation (unreviewed entries).

Sub-pathway: CDP-diacylglycerol from sn-glycerol 3-phosphate
Step 3 of 3: phosphatidate cytidylyltransferase (EC 2.7.7.41). Genes: BJ994_000968 (A0A846RMP4)
  a 1,2-diacyl-sn-glycero-3-phosphate + CTP + H(+) = a CDP-1,2-diacyl-sn-glycerol + diphosphate [RHEA:16229]
